L-ascorbate biosynthesis in Micractinium conductrix

Class: Cofactor biosynthesis. Proteins placed by automatic annotation (unreviewed entries).

Other members. Genes: C2E20_4752 (A0A2P6VD71), C2E20_2936 (A0A2P6VI33), C2E20_2935 (A0A2P6VIK4), g70 (C2E20_0070, A0A2P6VRW0)
